Pyridoxine 5'-phosphate biosynthesis in Bactrocera dorsalis

Class: Cofactor biosynthesis. Proteins placed by automatic annotation (unreviewed entries).

Sub-pathway: pyridoxine 5'-phosphate from D-erythrose 4-phosphate
Step 3 of 5: phosphoserine transaminase (EC 2.6.1.52). Genes: LOC105227571 (A0A6I9VN63)
  O-phospho-L-serine + 2-oxoglutarate = 3-phosphooxypyruvate + L-glutamate [RHEA:14329]
